Pathway: Mismatch repair - Gardnerella swidsinskii
KEGG pathway gsw03430
Organism: Gardnerella swidsinskii (Prokaryotes > Bacteria > Actinomycetota > Gardnerella)
Derived from the reference map by orthology, which does not show that the pathway is active here.
Class: Genetic Information Processing > Replication and repair

Genes
  K9E37_02190: ATP-dependent helicase [K03657; EC 5.6.2.4]
  K9E37_04935: UvrD-helicase domain-containing protein [K03657; EC 5.6.2.4]
  K9E37_05285: ATP-dependent helicase [K03657; EC 5.6.2.4]
  xseA (K9E37_05205): exodeoxyribonuclease VII large subunit [K03601; EC 3.1.11.6]
  K9E37_05210: exodeoxyribonuclease VII small subunit [K03602; EC 3.1.11.6]
  K9E37_04685: single-stranded DNA-binding protein [K03111]
  dnaE (K9E37_01995): DNA polymerase III subunit alpha [K02337; EC 2.7.7.7]
  dnaN (K9E37_03350): DNA polymerase III subunit beta [K02338; EC 2.7.7.7]
  K9E37_03730: DNA polymerase III subunit gamma and tau [K02343; EC 2.7.7.7]
  K9E37_01310: DNA polymerase III subunit delta [K02340; EC 2.7.7.7]
  K9E37_02765: DNA polymerase III subunit delta' [K02341; EC 2.7.7.7]
  K9E37_05455: DNA polymerase III subunit epsilon [K02342; EC 2.7.7.7]
  K9E37_05580: 3'-5' exoribonuclease [K02342; EC 2.7.7.7]
  ligA (K9E37_00570): NAD-dependent DNA ligase LigA [K01972; EC 6.5.1.2]
